Nucleotide metabolism > deoxynucleotides > catabolism > deoxyguanidine triphosphatase (VEN4)
Populus trichocarpa, MapMan bin assignment (PLAZA 5.0)

Identifier: 6.3.3.3
Parent bin: Nucleotide metabolism > deoxynucleotides > catabolism

Genes assigned to this bin (2):
- LOC7473227 (uncharacterized LOC7473227)
- LOC7474938 (uncharacterized LOC7474938)
